Organism: Rhododendron simsii. Proteins placed by automatic annotation (unreviewed entries).

Sub-pathway: L-serine from 3-phospho-D-glycerate
Step 1 of 3: phosphoglycerate dehydrogenase (EC 1.1.1.95). Genes: RHSIM_Rhsim12G0214000 (A0A834L8P9), RHSIM_Rhsim05G0088500 (A0A834LKA4), RHSIM_Rhsim06G0055300 (A0A834LLH7)
  (2R)-3-phosphoglycerate + NAD(+) = 3-phosphooxypyruvate + NADH + H(+) [RHEA:12641]
Step 2 of 3: phosphoserine transaminase (EC 2.6.1.52). Genes: RHSIM_Rhsim10G0197900 (A0A834GAA9)
  O-phospho-L-serine + 2-oxoglutarate = 3-phosphooxypyruvate + L-glutamate [RHEA:14329]
  4-(phosphooxy)-L-threonine + 2-oxoglutarate = (R)-3-hydroxy-2-oxo-4-phosphooxybutanoate + L-glutamate [RHEA:16573]

Pathway: L-serine biosynthesis (amino-acid biosynthesis) in Rhododendron simsii.
